A KEGG organism pathway
Organism: Streptococcus zhangguiae (Prokaryotes > Bacteria > Bacilli > Streptococcus)
Derived from the reference map by orthology, which does not show that the pathway is active here.
Only part of this genome's gene assignments is listed here.

Reactions:
* 3,4-Dihydroxyphenylethyleneglycol <=> 3,4-Dihydroxymandelaldehyde. 3,4-Dihydroxyphenylethyleneglycol + NAD+ <=> 3,4-Dihydroxymandelaldehyde + NADH + H+ (R04880, EC 1.1.1.1). Catalysed by acetaldehyde dehydrogenase / alcohol dehydrogenase: adhE (J5M87_01140); alcohol dehydrogenase, propanol-preferring: adhP (J5M87_02570).

The pathway described above: Tyrosine metabolism - Streptococcus zhangguiae
KEGG pathway szg00350
Class: Metabolism > Amino acid metabolism
